# redox > peroxiredoxin

Organism: Physcomitrium patens
Source: MapMan bin assignment (MapMan 3, cosmoss V1.6)

Genes assigned to this bin (19):
Pp1s144_110V6.1, Pp1s17_293V6.1, Pp1s1_230V6.1, Pp1s1_231V6.1, Pp1s213_46V6.1, Pp1s225_20V6.1, Pp1s233_104V6.1, Pp1s257_45V6.1, Pp1s271_6V6.1, Pp1s30_253V6.1, Pp1s30_345V6.1, Pp1s310_1V6.1, Pp1s31_128V6.1, Pp1s343_44V6.1, Pp1s43_8V6.1, Pp1s52_248V6.1, Pp1s95_45V6.1, Pp1s95_45V6.2, Pp1s99_146V6.1

Further genes annotated to more specific terms (3):
- Pp1s12_126V6.1
- Pp1s32_349V6.1
- Pp1s40_134V6.1

Identifier: 21.5
Parent bin: redox
Child terms with annotated genes: redox > peroxiredoxin > BAS1 (2); redox > peroxiredoxin > PER1 (3)
